Glycolysis / Gluconeogenesis - Corynebacterium urogenitale
KEGG pathway cuo00010
Organism: Corynebacterium urogenitale (Prokaryotes > Bacteria > Actinomycetota > Corynebacterium)
Projected from a reference pathway through KEGG orthologs, so not all of it need apply to this organism.
Class: Metabolism > Carbohydrate metabolism

Glycolysis (Embden-Meyerhof pathway), glucose => pyruvate (module M00001, complete in this genome):
Step 1: alpha-D-Glucose => alpha-D-Glucose 6-phosphate. ATP + alpha-D-Glucose <=> ADP + alpha-D-Glucose 6-phosphate (R01786, EC 2.7.1.2). Catalysed by glucokinase: glkA (CUROG_03740). Alternatively: Polyphosphate + alpha-D-Glucose <=> Polyphosphate + alpha-D-Glucose 6-phosphate (R02189, EC 2.7.1.63). Catalysed by polyphosphate glucokinase: ppgK (CUROG_05555).
Step 2: alpha-D-Glucose 6-phosphate <=> D-Fructose 6-phosphate (R13199, EC 5.3.1.9). Catalysed by glucose-6-phosphate isomerase: pgi (CUROG_02510).
Step 3: D-Fructose 6-phosphate => D-Fructose 1,6-bisphosphate. ATP + D-Fructose 6-phosphate <=> ADP + D-Fructose 1,6-bisphosphate (R00756, EC 2.7.1.11). Catalysed by ATP-dependent phosphofructokinase / diphosphate-dependent phosphofructokinase: pfkA (CUROG_06525).
Step 4: D-Fructose 1,6-bisphosphate <=> Glycerone phosphate + D-Glyceraldehyde 3-phosphate (R01068, EC 4.1.2.13). Catalysed by fructose-bisphosphate aldolase, class II: fba (CUROG_01440).
Step 5: Glycerone phosphate <=> D-Glyceraldehyde 3-phosphate. D-Glyceraldehyde 3-phosphate <=> Glycerone phosphate (R01015, EC 5.3.1.1). Catalysed by triosephosphate isomerase (TIM): tpiA (CUROG_05080).
Step 6: D-Glyceraldehyde 3-phosphate <=> 3-Phospho-D-glyceroyl phosphate. D-Glyceraldehyde 3-phosphate + Orthophosphate + NAD+ <=> 3-Phospho-D-glyceroyl phosphate + NADH + H+ (R01061, EC 1.2.1.12). Catalysed by glyceraldehyde 3-phosphate dehydrogenase (phosphorylating): gap1 (CUROG_04505), gap2 (CUROG_05090).
Step 7: 3-Phospho-D-glyceroyl phosphate <=> 3-Phospho-D-glycerate. ATP + 3-Phospho-D-glycerate <=> ADP + 3-Phospho-D-glyceroyl phosphate (R01512, EC 2.7.2.3). Catalysed by phosphoglycerate kinase: pgk (CUROG_05085).
Step 8: 3-Phospho-D-glycerate <=> 2-Phospho-D-glycerate. 2-Phospho-D-glycerate <=> 3-Phospho-D-glycerate (R01518, EC 5.4.2.11). Catalysed by 2,3-bisphosphoglycerate-dependent phosphoglycerate mutase: gpmA (CUROG_09330).
Step 9: 2-Phospho-D-glycerate <=> Phosphoenolpyruvate. 2-Phospho-D-glycerate <=> Phosphoenolpyruvate + H2O (R00658, EC 4.2.1.11). Catalysed by enolase 1/2/3: eno (CUROG_07460).
Step 10: Phosphoenolpyruvate => Pyruvate. ATP + Pyruvate <=> ADP + Phosphoenolpyruvate (R00200, EC 2.7.1.40). Catalysed by pyruvate kinase: pyk1 (CUROG_03565), pyk2 (CUROG_04125).

Pyruvate oxidation, pyruvate => acetyl-CoA (module M00307, complete in this genome):
Step 1: Pyruvate + Thiamin diphosphate => 2-(alpha-Hydroxyethyl)thiamine diphosphate. Pyruvate + Thiamin diphosphate <=> 2-(alpha-Hydroxyethyl)thiamine diphosphate + CO2 (R00014, EC 1.2.4.1). Catalysed by pyruvate dehydrogenase E1 component: aceE (CUROG_03450).
Step 2: 2-(alpha-Hydroxyethyl)thiamine diphosphate + Enzyme N6-(lipoyl)lysine <=> [Dihydrolipoyllysine-residue acetyltransferase] S-acetyldihydrolipoyllysine + Thiamin diphosphate (R03270, EC 1.2.4.1). Catalysed by pyruvate dehydrogenase E1 component: aceE.
Step 3: [Dihydrolipoyllysine-residue acetyltransferase] S-acetyldihydrolipoyllysine <=> Acetyl-CoA + Enzyme N6-(dihydrolipoyl)lysine. Acetyl-CoA + Enzyme N6-(dihydrolipoyl)lysine <=> CoA + [Dihydrolipoyllysine-residue acetyltransferase] S-acetyldihydrolipoyllysine (R02569, EC 2.3.1.12). Catalysed by pyruvate dehydrogenase E2 component (dihydrolipoyllysine-residue acetyltransferase): aceF (CUROG_03645).
* Alternative to steps 1-3: Pyruvate => Acetyl-CoA. Pyruvate + CoA + NAD+ <=> Acetyl-CoA + CO2 + NADH + H+ (R00209, EC 1.2.1.104). Catalysed by pyruvate dehydrogenase E1 component: aceE; dihydrolipoyl dehydrogenase: lpd (CUROG_09545); pyruvate dehydrogenase E2 component (dihydrolipoyllysine-residue acetyltransferase): aceF.
Step 4: Enzyme N6-(dihydrolipoyl)lysine <=> Enzyme N6-(lipoyl)lysine. Enzyme N6-(dihydrolipoyl)lysine + NAD+ <=> Enzyme N6-(lipoyl)lysine + NADH + H+ (R07618, EC 1.8.1.4). Catalysed by dihydrolipoyl dehydrogenase: lpd.

Further reactions:
* D-Fructose 1,6-bisphosphate => D-Fructose 6-phosphate. D-Fructose 1,6-bisphosphate + H2O <=> D-Fructose 6-phosphate + Orthophosphate (R00762, EC 3.1.3.11). Catalysed by fructose-1,6-bisphosphatase II: glpX (CUROG_07205).
* beta-D-Glucose => beta-D-Glucose 6-phosphate. ATP + beta-D-Glucose <=> ADP + beta-D-Glucose 6-phosphate (R01600, EC 2.7.1.2). Catalysed by glucokinase: glkA.
* alpha-D-Glucose 6-phosphate <=> beta-D-Glucose 6-phosphate (R02739, EC 5.3.1.9). Catalysed by glucose-6-phosphate isomerase: pgi.
* alpha-D-Glucose 6-phosphate <=> beta-D-Fructose 6-phosphate (R02740, EC 5.3.1.9). Catalysed by glucose-6-phosphate isomerase: pgi.
* D-Fructose 6-phosphate <=> D-Fructose 1,6-bisphosphate. Diphosphate + D-Fructose 6-phosphate <=> Orthophosphate + D-Fructose 1,6-bisphosphate (R00764, EC 2.7.1.90). Catalysed by ATP-dependent phosphofructokinase / diphosphate-dependent phosphofructokinase: pfkA.
* (S)-Lactate <=> Pyruvate. (S)-Lactate + NAD+ <=> Pyruvate + NADH + H+ (R00703, EC 1.1.1.27). Catalysed by L-lactate dehydrogenase: ldhA (CUROG_00890).
* Ethanol <=> Acetaldehyde. Ethanol + NADP+ <=> Acetaldehyde + NADPH + H+ (R00746, EC 1.1.1.2). Catalysed by alcohol dehydrogenase (NADP+): adhC2 (CUROG_10290).

Modules complete in this genome:
* Glycolysis, core module involving three-carbon compounds (M00002)
* Gluconeogenesis, oxaloacetate => fructose-6P (M00003)
* Glycolysis (Embden-Meyerhof pathway), glucose => pyruvate (M00001)
* Pyruvate oxidation, pyruvate => acetyl-CoA (M00307)
